Pathway: Glyoxylate and dicarboxylate metabolism - Hydra vulgaris (swiftwater hydra)
KEGG pathway hmg00630
Organism: Hydra vulgaris (swiftwater hydra) (Eukaryotes > Animals > other Eumetazoa > Cnidarians)
Derived from the reference map by orthology, which does not show that the pathway is active here.
Class: Metabolism > Carbohydrate metabolism

Propanoyl-CoA metabolism, propanoyl-CoA => succinyl-CoA (module M00741, complete in this genome):
Step 1: Propanoyl-CoA => (S)-Methylmalonyl-CoA. ATP + Propanoyl-CoA + HCO3- <=> ADP + Orthophosphate + (S)-Methylmalonyl-CoA (R01859, EC 6.4.1.3). Catalysed by propionyl-CoA carboxylase alpha subunit: LOC100202416 (100202416); propionyl-CoA carboxylase beta subunit: LOC100211938 (100211938).
Step 2: (S)-Methylmalonyl-CoA => (R)-Methylmalonyl-CoA. (R)-Methylmalonyl-CoA <=> (S)-Methylmalonyl-CoA (R02765, EC 5.1.99.1). Catalysed by methylmalonyl-CoA/ethylmalonyl-CoA epimerase: LOC100198363 (100198363).
Step 3: (R)-Methylmalonyl-CoA <=> Succinyl-CoA (R00833, EC 5.4.99.2). Catalysed by methylmalonyl-CoA mutase: LOC100209405 (100209405).

Photorespiration (module M00532, partly present):
Step 1: D-Ribulose 1,5-bisphosphate => 2-Phosphoglycolate + 3-Phospho-D-glycerate. Reaction R03140. No gene is listed for this step.
Step 2: 2-Phosphoglycolate => Glycolate. 2-Phosphoglycolate + H2O <=> Glycolate + Orthophosphate (R01334, EC 3.1.3.18). Catalysed by phosphoglycolate phosphatase: LOC101239015 (101239015).
Step 3: Glycolate + Oxygen <=> Glyoxylate + Hydrogen peroxide (R00475, EC 1.1.3.15). Catalysed by (S)-2-hydroxy-acid oxidase: LOC100211966 (100211966).
Step 4: Hydrogen peroxide => Oxygen. 2 Hydrogen peroxide <=> Oxygen + 2 H2O (R00009, EC 1.11.1.6). Catalysed by catalase: LOC100197141 (100197141).
Step 5: From the product of step 3: Glyoxylate + L-Glutamate => 2-Oxoglutarate + Glycine. Glycine + 2-Oxoglutarate <=> Glyoxylate + L-Glutamate (R00372, EC 2.6.1.44). Catalysed by alanine-glyoxylate transaminase / (R)-3-amino-2-methylpropionate-pyruvate transaminase: LOC100197706 (100197706).
- Alternative to step 5: Glyoxylate => Glycine. L-Alanine + Glyoxylate <=> Pyruvate + Glycine (R00369, EC 2.6.1.44). Catalysed by alanine-glyoxylate transaminase / (R)-3-amino-2-methylpropionate-pyruvate transaminase: LOC100197706.
Step 6: Glycine => L-Serine. 5,10-Methylenetetrahydrofolate + Glycine + H2O <=> Tetrahydrofolate + L-Serine (R00945, EC 2.1.2.1). Catalysed by glycine hydroxymethyltransferase: LOC100198722 (100198722), LOC100202856 (100202856).
Step 7: L-Serine + Glyoxylate => Hydroxypyruvate + Glycine. Reaction R00588. No gene is listed for this step.
Step 8: Hydroxypyruvate => D-Glycerate. Reaction R01388 or R01392. No gene is listed for this step.
Step 9: D-Glycerate => 3-Phospho-D-glycerate. Reaction R01514. No gene is listed for this step.
Step 10: From the product of step 7: Glycine => Ammonia. Glycine + Tetrahydrofolate + NAD+ <=> 5,10-Methylenetetrahydrofolate + Ammonia + CO2 + NADH + H+ (R01221, EC 1.4.1.27). Catalysed by glycine cleavage system P protein (glycine dehydrogenase): LOC100209748 (100209748); dihydrolipoyl dehydrogenase: LOC100203520 (100203520); glycine cleavage system T protein (aminomethyltransferase): LOC100199685 (100199685); glycine cleavage system H protein: LOC100213136 (100213136).

Glyoxylate cycle (module M00012, partly present):
Step 1: Acetyl-CoA + Oxaloacetate <=> Citrate. Citrate + CoA <=> Acetyl-CoA + H2O + Oxaloacetate (R00351, EC 2.3.3.1). Catalysed by citrate synthase: LOC100210073 (100210073).
Step 2: Citrate <=> cis-Aconitate. Citrate <=> cis-Aconitate + H2O (R01325, EC 4.2.1.3). Catalysed by aconitate hydratase: LOC100203396 (100203396), LOC100204523 (100204523).
Step 3: cis-Aconitate <=> Isocitrate. Isocitrate <=> cis-Aconitate + H2O (R01900, EC 4.2.1.3). Catalysed by aconitate hydratase: LOC100203396, LOC100204523.
Step 4: Isocitrate => Glyoxylate. Reaction R00479. No gene is listed for this step.
Step 5: Acetyl-CoA + Glyoxylate => (S)-Malate. Reaction R00472 or R00473 then R10612. No gene is listed for this step.
Step 6: (S)-Malate <=> Oxaloacetate. (S)-Malate + NAD+ <=> Oxaloacetate + NADH + H+ (R00342, EC 1.1.1.37). Catalysed by malate dehydrogenase: LOC100208718 (100208718); malate dehydrogenase: LOC100210170 (100210170).

Further reactions:
- Acetyl-CoA => Acetoacetyl-CoA. 2 Acetyl-CoA <=> CoA + Acetoacetyl-CoA (R00238, EC 2.3.1.9). Catalysed by acetyl-CoA C-acetyltransferase: LOC100202235 (100202235), LOC100213581 (100213581).
- (2S)-Ethylmalonyl-CoA <=> (2R)-Ethylmalonyl-CoA (R09979, EC 5.1.99.1). Catalysed by methylmalonyl-CoA/ethylmalonyl-CoA epimerase: LOC100198363.
- L-Glutamate => L-Glutamine. ATP + L-Glutamate + Ammonia <=> ADP + Orthophosphate + L-Glutamine (R00253, EC 6.3.1.2). Catalysed by glutamine synthetase: LOC100206852 (100206852), LOC100207674 (100207674), LOC100208385 (100208385), LOC100209458 (100209458), LOC100212131 (100212131).
- Hydroxypyruvate <=> 2-Hydroxy-3-oxopropanoate (R01394, EC 5.3.1.22). Catalysed by hydroxypyruvate isomerase: LOC100206937 (100206937).
- D-Glycerate => 2-Phospho-D-glycerate. D-Glycerate + ATP <=> 2-Phospho-D-glycerate + ADP (R08572, EC 2.7.1.165). Catalysed by glycerate 2-kinase: LOC100204266 (100204266).
- Acetate => Acetyl-CoA. ATP + Acetate + CoA <=> AMP + Diphosphate + Acetyl-CoA (R00235, EC 6.2.1.1). Catalysed by acetyl-CoA synthetase: LOC100203904 (100203904), LOC100211402 (100211402).
- 4-Hydroxy-2-oxoglutarate <=> Pyruvate + Glyoxylate (R00470, EC 4.1.3.16). Catalysed by 4-hydroxy-2-oxoglutarate aldolase: LOC100199549 (100199549).
- N-Formylderivatives => Formate. L-Formylkynurenine + H2O <=> Formate + L-Kynurenine (R01959, EC 3.5.1.9). Catalysed by arylformamidase: LOC100207179 (100207179).

Compounds on the reference map, across all species:
Oxygen; CO2; Ammonia; Pyruvate; Acetyl-CoA; L-Glutamate; 2-Oxoglutarate; Hydrogen peroxide; Acetate; Oxaloacetate; Glycine; Succinate; Glyoxylate; Formate; L-Glutamine; L-Serine; Succinyl-CoA; Propanoyl-CoA; Glycerone phosphate; Butanoyl-CoA; (S)-Malate; Citrate; Glycolate; Hydroxypyruvate; 3-Phospho-D-glycerate; Oxalate; D-Glycerate; Glycolaldehyde; Isocitrate; Oxalyl-CoA; Acetoacetyl-CoA; cis-Aconitate; meso-Tartaric acid; 2-Phospho-D-glycerate; (S)-Methylmalonyl-CoA; Formyl-CoA; Crotonoyl-CoA; Pentanoyl-CoA; (R,R)-Tartaric acid; Dihydroxyfumarate; 2-Phosphoglycolate; 4-Hydroxy-2-oxoglutarate; 2-Hydroxy-3-oxopropanoate; D-Ribulose 1,5-bisphosphate; (R)-Methylmalonyl-CoA; Ethylene glycol; Mesaconate; 3-Ethylmalate; 3-Oxalomalate; 3-Propylmalate; Formyl phosphate; 2-Hydroxy-3-oxoadipate; 2-Hydroxy-3-oxosuccinate; trans-2,3-Epoxysuccinate; (R)-3-Hydroxybutanoyl-CoA; L-threo-3-Methylaspartate; L-Malyl-CoA; L-erythro-3-Methylmalyl-CoA; 2-Methylfumaryl-CoA; N-Formylderivatives; (2S)-Ethylmalonyl-CoA; (2S)-Methylsuccinyl-CoA; (2R)-Ethylmalonyl-CoA; D-Ribulose 1-phosphate

Modules complete in this genome:
- Propanoyl-CoA metabolism, propanoyl-CoA => succinyl-CoA (M00741)
- Glycine cleavage system (M00621)

Related pathways:
- Glycolysis / Gluconeogenesis; Citrate cycle (TCA cycle); Pentose phosphate pathway; Ascorbate and aldarate metabolism; Fatty acid degradation; Purine metabolism; Alanine, aspartate and glutamate metabolism; Glycine, serine and threonine metabolism; Pyruvate metabolism; Vitamin B6 metabolism; Nitrogen metabolism
